Degradation of flavonoids - Paenibacillus algicola
KEGG pathway palo00946
Organism: Paenibacillus algicola (Prokaryotes > Bacteria > Bacilli > Paenibacillus)
Derived from the reference map by orthology, which does not show that the pathway is active here.
Class: Metabolism > Biosynthesis of other secondary metabolites

[Reactions]
* Daidzin => Daidzein. Daidzin + H2O <=> Daidzein + beta-D-Glucose (R13051, EC 3.2.1.21). Catalysed by beta-glucosidase: E6C60_0759, E6C60_1089, E6C60_2173, E6C60_2933.
* Genistin => Genistein. Genistin + H2O <=> Genistein + beta-D-Glucose (R13052, EC 3.2.1.21). Catalysed by beta-glucosidase: E6C60_0759, E6C60_1089, E6C60_2173, E6C60_2933.
* Rutin => Isoquercitrin. Rutin + H2O <=> Isoquercitrin + beta-L-Rhamnose (R13063, EC 3.2.1.40). Catalysed by alpha-L-rhamnosidase: E6C60_0760, E6C60_0775, E6C60_0800.
* Isoquercitrin => Quercetin. Isoquercitrin + H2O <=> Quercetin + beta-D-Glucose (R13065, EC 3.2.1.21). Catalysed by beta-glucosidase: E6C60_0759, E6C60_1089, E6C60_2173, E6C60_2933.
* Naringin => Naringenin 7-O-beta-D-glucoside. Naringin + H2O <=> Naringenin 7-O-beta-D-glucoside + beta-L-Rhamnose (R13064, EC 3.2.1.40). Catalysed by alpha-L-rhamnosidase: E6C60_0760, E6C60_0775, E6C60_0800.
* Naringenin 7-O-beta-D-glucoside => Naringenin. Naringenin 7-O-beta-D-glucoside + H2O <=> Naringenin + beta-D-Glucose (R13081, EC 3.2.1.21). Catalysed by beta-glucosidase: E6C60_0759, E6C60_1089, E6C60_2173, E6C60_2933.
